A KEGG organism pathway
Organism: Rhodobacterales bacterium HKCCA1288 (Prokaryotes > Bacteria > Alphaproteobacteria > unclassified Rhodobacterales)
Genes are placed on KEGG's reference pathway by orthology. The organism may not use every step.

Reaction sequence 1 (genes listed for only part of it):
(1) Geranylgeranyl diphosphate => Prephytoene diphosphate. 2 Geranylgeranyl diphosphate <=> Diphosphate + Prephytoene diphosphate (R02065, EC 2.5.1.32). Catalysed by 15-cis-phytoene synthase: I3V23_09570.
(2) Prephytoene diphosphate => 15-cis-Phytoene. Prephytoene diphosphate <=> Diphosphate + 15-cis-Phytoene (R04218, EC 2.5.1.32). Catalysed by 15-cis-phytoene synthase: I3V23_09570.
(3) 15-cis-Phytoene => 15,9'-dicis-Phytofluene. Reaction R09653. No gene is listed for this step.
(4) 15,9'-dicis-Phytofluene => 9,15,9'-tricis-zeta-Carotene. Reaction R09654. No gene is listed for this step.
(5) 9,15,9'-tricis-zeta-Carotene => 9,9'-dicis-zeta-Carotene. Reaction R09655. No gene is listed for this step.
(6) 9,9'-dicis-zeta-Carotene => 7,9,9'-tricis-Neurosporene. Reaction R09656. No gene is listed for this step.
(7) 7,9,9'-tricis-Neurosporene => 7,9,7',9'-tetracis-Lycopene. Reaction R09658. No gene is listed for this step.
(8) 7,9,7',9'-tetracis-Lycopene => Lycopene. Reaction R07512. No gene is listed for this step.
(9) From the product of step 2: 15-cis-Phytoene => all-trans-Phytofluene. 15-cis-Phytoene + Acceptor <=> all-trans-Phytofluene + Reduced acceptor (R09692, EC 1.3.99.28, 1.3.99.29, 1.3.99.31). Catalysed by phytoene desaturase: I3V23_09565.
(10) all-trans-Phytofluene => all-trans-zeta-Carotene. all-trans-Phytofluene + Acceptor <=> all-trans-zeta-Carotene + Reduced acceptor (R04787, EC 1.3.99.28, 1.3.99.29, 1.3.99.31). Catalysed by phytoene desaturase: I3V23_09565.
(11) all-trans-zeta-Carotene => all-trans-Neurosporene. all-trans-zeta-Carotene + Reduced acceptor + Oxygen <=> all-trans-Neurosporene + 2 H2O + Acceptor (R04798, EC 1.3.99.26, 1.3.99.28, 1.3.99.31). Catalysed by phytoene desaturase: I3V23_09565.
(12) all-trans-Neurosporene => Lycopene. all-trans-Neurosporene + Reduced acceptor + Oxygen <=> Lycopene + Acceptor + 2 H2O (R04800, EC 1.3.99.26, 1.3.99.31). Catalysed by phytoene desaturase: I3V23_09565.

Reaction sequence 2:
(1) Lycopene => 1-Hydroxy-1,2-dihydrolycopene. Lycopene + H2O <=> 1-Hydroxy-1,2-dihydrolycopene (R07519, EC 4.2.1.131). Catalysed by carotenoid 1,2-hydratase: I3V23_09365.
(2) 1-Hydroxy-1,2-dihydrolycopene => 3,4-Dehydrorhodopin. 1-Hydroxy-1,2-dihydrolycopene + Acceptor <=> 3,4-Dehydrorhodopin + Reduced acceptor (R07520, EC 1.3.99.27). Catalysed by 1-hydroxycarotenoid 3,4-desaturase: crtI (I3V23_09370).
(3) 3,4-Dehydrorhodopin => Anhydrorhodovibrin. 3,4-Dehydrorhodopin + S-Adenosyl-L-methionine <=> Anhydrorhodovibrin + S-Adenosyl-L-homocysteine (R07521, EC 2.1.1.210). Catalysed by demethylspheroidene O-methyltransferase: I3V23_09380.
(4) Anhydrorhodovibrin => Rhodovibrin. Anhydrorhodovibrin + H2O <=> Rhodovibrin (R07522, EC 4.2.1.131). Catalysed by carotenoid 1,2-hydratase: I3V23_09365.
(5) Rhodovibrin <=> Hydroxyspirilloxanthin (R07523, EC 1.3.99.27). Catalysed by 1-hydroxycarotenoid 3,4-desaturase: crtI.
(6) Hydroxyspirilloxanthin => Spirilloxanthin. Hydroxyspirilloxanthin + S-Adenosyl-L-methionine <=> Spirilloxanthin + S-Adenosyl-L-homocysteine (R07524, EC 2.1.1.210). Catalysed by demethylspheroidene O-methyltransferase: I3V23_09380.

Further reactions:
gamma-Carotene => 1'-Hydroxy-gamma-carotene. gamma-Carotene + H2O <=> 1'-Hydroxy-gamma-carotene (R07516, EC 4.2.1.131). Catalysed by carotenoid 1,2-hydratase: I3V23_09365.
1'-Hydroxy-1',2'-dihydro-beta,psi-caroten-4'-one => Thiothece-474. 1'-Hydroxy-1',2'-dihydro-beta,psi-caroten-4'-one + S-Adenosyl-L-methionine <=> Thiothece-474 + S-Adenosyl-L-homocysteine (R12753, EC 2.1.1.210). Catalysed by demethylspheroidene O-methyltransferase: I3V23_09380.
Prephytoene diphosphate => 15-cis-Phytoene. Prephytoene diphosphate <=> all-trans-Phytoene + Diphosphate (R07270, EC 2.5.1.32). Catalysed by 15-cis-phytoene synthase: I3V23_09570.
all-trans-Neurosporene => Chloroxanthin. all-trans-Neurosporene + H2O <=> Chloroxanthin (R07532, EC 4.2.1.131). Catalysed by carotenoid 1,2-hydratase: I3V23_09365.
Chloroxanthin => 3,4-Dihydrospheroidene. Chloroxanthin + S-Adenosyl-L-methionine <=> 3,4-Dihydrospheroidene + S-Adenosyl-L-homocysteine (R07533, EC 2.1.1.210). Catalysed by demethylspheroidene O-methyltransferase: I3V23_09380.
Chloroxanthin <=> Demethylspheroidene (R07534, EC 1.3.99.27). Catalysed by 1-hydroxycarotenoid 3,4-desaturase: crtI.
Demethylspheroidene => Spheroidene. Demethylspheroidene + S-Adenosyl-L-methionine <=> Spheroidene + S-Adenosyl-L-homocysteine (R07535, EC 2.1.1.210). Catalysed by demethylspheroidene O-methyltransferase: I3V23_09380.
Spheroidene => Hydroxyspheroidene. Spheroidene + H2O <=> Hydroxyspheroidene (R07536, EC 4.2.1.131). Catalysed by carotenoid 1,2-hydratase: I3V23_09365.
Hydroxyspheroidene => Hydroxyspheroidenone. Hydroxyspheroidene + 2 Oxygen + 4 Reduced ferredoxin + 4 H+ <=> Hydroxyspheroidenone + 3 H2O + 4 Oxidized ferredoxin (R07538, EC 1.14.15.9). Catalysed by spheroidene monooxygenase: I3V23_09560.
Spheroidene => Spheroidenone. Spheroidene + 2 Oxygen + 4 Reduced ferredoxin + 4 H+ <=> Spheroidenone + 3 H2O + 4 Oxidized ferredoxin (R07537, EC 1.14.15.9). Catalysed by spheroidene monooxygenase: I3V23_09560.
Spheroidenone => Hydroxyspheroidenone. Spheroidenone + H2O <=> Hydroxyspheroidenone (R07539, EC 4.2.1.131). Catalysed by carotenoid 1,2-hydratase: I3V23_09365.
1-Hydroxy-1,2-dihydrolycopene => 3,4-Dihydroanhydrorhodovibrin. 1-Hydroxy-1,2-dihydrolycopene + S-Adenosyl-L-methionine <=> 3,4-Dihydroanhydrorhodovibrin + S-Adenosyl-L-homocysteine (R07527, EC 2.1.1.210). Catalysed by demethylspheroidene O-methyltransferase: I3V23_09380.
3,4-Dihydroanhydrorhodovibrin => 3',4'-Dihydrorhodovibrin. 3,4-Dihydroanhydrorhodovibrin + H2O <=> 3',4'-Dihydrorhodovibrin (R07528, EC 4.2.1.131). Catalysed by carotenoid 1,2-hydratase: I3V23_09365.
3',4'-Dihydrorhodovibrin => 3,4,3',4'-Tetrahydrospirilloxanthin. 3',4'-Dihydrorhodovibrin + S-Adenosyl-L-methionine <=> 3,4,3',4'-Tetrahydrospirilloxanthin + S-Adenosyl-L-homocysteine (R07529, EC 2.1.1.210). Catalysed by demethylspheroidene O-methyltransferase: I3V23_09380.
Spirilloxanthin => 2-Ketospirilloxanthin. Spirilloxanthin + 2 Oxygen + 4 Reduced ferredoxin + 4 H+ <=> 2-Ketospirilloxanthin + 3 H2O + 4 Oxidized ferredoxin (R07525, EC 1.14.15.9). Catalysed by spheroidene monooxygenase: I3V23_09560.
2-Ketospirilloxanthin => 2,2'-Diketospirilloxanthin. 2-Ketospirilloxanthin + 2 Oxygen + 4 Reduced ferredoxin + 4 H+ <=> 2,2'-Diketospirilloxanthin + 3 H2O + 4 Oxidized ferredoxin (R07526, EC 1.14.15.9). Catalysed by spheroidene monooxygenase: I3V23_09560.
Chlorobactene => Hydroxychlorobactene. Chlorobactene + H2O <=> Hydroxychlorobactene (R07543, EC 4.2.1.131). Catalysed by carotenoid 1,2-hydratase: I3V23_09365.
1'-Hydroxy-gamma-carotene <=> 1'-Hydroxytorulene (R07517, EC 1.14.99.-). Catalysed by 1-hydroxycarotenoid 3,4-desaturase: crtI.

Name of this pathway: Carotenoid biosynthesis - Rhodobacterales bacterium HKCCA1288
KEGG pathway rbx00906
Class: Metabolism > Metabolism of terpenoids and polyketides

Modules complete in this genome:
Lycopene biosynthesis, geranylgeranyl-PP => lycopene (M00097)
Spirilloxanthin biosynthesis, bacteria, lycopene => spirilloxanthin (M01039)
